External stimuli response > toxic compounds > arsenic > vacuolar sequestration
Brassica rapa, MapMan bin assignment (PLAZA 5.0)

Identifier: 26.7.2.4
Parent bin: External stimuli response > toxic compounds > arsenic
Child terms with annotated genes: External stimuli response > toxic compounds > arsenic > vacuolar sequestration > glutathione S-conjugate transporter (5)

External stimuli response > toxic compounds > arsenic > vacuolar sequestration > glutathione S-conjugate transporter (5):
- BraA07t28784Z
- BraA08t34404Z
- BraA09t39131Z
- BraA05t20044Z
- BraA09t39129Z
